# Graft-versus-host disease - Ochotona curzoniae (black-lipped pika)
KEGG pathway ocz05332
Organism: Ochotona curzoniae (black-lipped pika) (Eukaryotes > Animals > Mammals > Lagomorpha)
Derived from the reference map by orthology, which does not show that the pathway is active here.
Class: Human Diseases > Immune disease

Graft-versus-host disease (GVHD) is a lethal complication of allogeneic hematopoietic stem cell transplantation (HSCT) where immunocompetent donor T cells attack the genetically disparate host cells. GVHD pathophysiology can be summerized in a three-step process. Step 1 involves the development of an inflammatory milieu resulting from damage in the host tissues induced by the preparative chemotherapy or radiotherapy regimen. Damaged tissues secrete inflammatory cytokines, including interleukin 1 (IL-1), and tumor necrosis factor (TNF-alpha ). During step 2, antigen-presenting cells (APCs) trigger the activation of donor-derived T cells, which induce further T-cell expansion, induce cytotoxic T lymphocytes (CTL) and natural killer (NK) cells responses and prime additional mononuclear phagocytes to produce TNF-alpha and IL-1. Also, nitric oxide (NO) is produced by activated macrophages, and it may contribute to the tissue damage seen during step 3. During step 3, the effector phase, activated CTL and NK cells mediate cytotoxicity against target host cells through Fas-Fas ligand interactions and perforin-granzyme B.

Interactions and regulation (reference wiring, genes placed by orthology):
  FASLG activates FAS.
  121156300 [MHC1] group (121156300 [MHC1], 121156303 [MHC1], 121156307 [MHC1], 121156312 [MHC1], 121159191 [MHC1], 121160156 [MHC1], 121160157 [MHC1], 121160160 [MHC1], 121160161 [MHC1], 121160163 [MHC1], 121160170 [MHC1], 121160171 [MHC1], 121160176 [MHC1], 121160372 [MHC1], 121161174 [MHC1], 121161175 [MHC1], 121161227 [MHC1], 121161953 [MHC1], 121166790 [MHC1], 121166792 [MHC1], 121166794 [MHC1], 121166808 [MHC1], 121166809 [MHC1], 121166811 [MHC1], 121166812 [MHC1], 121166813 [MHC1], 121166818 [MHC1], 121167053 [MHC1], 121167099 [MHC1], 121167114 [MHC1], 121167129 [MHC1], 121167142 [MHC1], 121167192 [MHC1], 121167194 [MHC1], 121167196 [MHC1], 121167198 [MHC1], 121167199 [MHC1], 121167202 [MHC1], 121167203 [MHC1], 121167337 [MHC1], 121167582 [MHC1]) activates 121148334 [TRAV].
  CD86/121159212 [CD80]/121167250 [CD80] activates CD28.
  121158232 [MHC2] group (121158232 [MHC2], 121158238 [MHC2], 121158239 [MHC2], 121158240 [MHC2], 121158241 [MHC2], 121158324 [MHC2], 121158325 [MHC2], 121158473 [MHC2], 121159483 [MHC2], 121159484 [MHC2], 121159485 [MHC2], 121159486 [MHC2], 121159488 [MHC2], 121159490 [MHC2], 121161967 [MHC2], 121161972 [MHC2], 121161973 [MHC2], 121161975 [MHC2], 121167171 [MHC2], 121167172 [MHC2], 121167797 [MHC2]) activates 121148334 [TRAV].
  121156300 [MHC1] group has lost its interaction with 121155413 [KLRC1]/121155552 [KLRC1]/121155419 [KLRD1].

Genes:
  TNF (121161949): tumor necrosis factor superfamily, member 2 [K03156]
  IL1A (121165366): interleukin 1 alpha [K04383]
  FASLG (121159285): (RefSeq) tumor necrosis factor ligand superfamily member 6 [K04389]
  FAS (121153305): (RefSeq) tumor necrosis factor receptor superfamily member 6 isoform X1 [K04390]
  IL1B (121165081): interleukin 1 beta [K04519]
  IFNG (121162848): interferon gamma [K04687]
  IL6 (121145860): interleukin-6 [K05405]
  121159212: T-lymphocyte activation antigen CD80-like [K05412]
  121167250: T-lymphocyte activation antigen CD80-like [K05412]
  CD86 (121171387): (RefSeq) T-lymphocyte activation antigen CD86 isoform X1 [K05413]
  IL2 (121147279): interleukin-2 [K05429]
  CD28 (121159420): (RefSeq) T-cell-specific surface glycoprotein CD28 [K06470]
  121155419: natural killer cells antigen CD94-like isoform X1 [K06516]
  121155413: NKG2-A/NKG2-B type II integral membrane protein-like isoform X1 [K06541]
  121155552: NKG2-A/NKG2-B type II integral membrane protein-like [K06541]
  121156300: HLA class I histocompatibility antigen, alpha chain G-like [K06751]
  121156303: HLA class I histocompatibility antigen, alpha chain G-like [K06751]
  121156307: class I histocompatibility antigen, Gogo-B*0102 alpha chain-like isoform X1 [K06751]
  121156312: HLA class I histocompatibility antigen, alpha chain G-like [K06751]
  121159191: HLA class I histocompatibility antigen, B alpha chain-like [K06751]
  121160156: patr class I histocompatibility antigen, B-2 alpha chain-like [K06751]
  121160157: patr class I histocompatibility antigen, B-2 alpha chain-like [K06751]
  121160160: RLA class I histocompatibility antigen, alpha chain 11/11-like isoform X1 [K06751]
  121160161: patr class I histocompatibility antigen, B-2 alpha chain-like isoform X1 [K06751]
  121160163: H-2 class I histocompatibility antigen, Q9 alpha chain-like [K06751]
  121160170: class I histocompatibility antigen, Gogo-C*0203 alpha chain-like [K06751]
  121160171: HLA class I histocompatibility antigen, alpha chain G-like isoform X1 [K06751]
  121160176: HLA class I histocompatibility antigen, alpha chain G-like [K06751]
  121160372: H-2 class I histocompatibility antigen, Q10 alpha chain-like isoform X1 [K06751]
  121161174: patr class I histocompatibility antigen, A-2 alpha chain-like [K06751]
  121161175: HLA class I histocompatibility antigen, A alpha chain-like [K06751]
  121161227: patr class I histocompatibility antigen, A-2 alpha chain-like [K06751]
  121161953: H-2 class I histocompatibility antigen, Q10 alpha chain-like isoform X1 [K06751]
  121166790: HLA class I histocompatibility antigen, A alpha chain-like [K06751]
  121166792: HLA class I histocompatibility antigen, A alpha chain-like [K06751]
  121166794: patr class I histocompatibility antigen, alpha chain E-like [K06751]
  121166808: patr class I histocompatibility antigen, B-2 alpha chain-like isoform X1 [K06751]
  121166809: patr class I histocompatibility antigen, B-2 alpha chain-like isoform X1 [K06751]
  121166811: patr class I histocompatibility antigen, B-2 alpha chain-like [K06751]
  121166812: patr class I histocompatibility antigen, A-108 alpha chain-like [K06751]
  121166813: class I histocompatibility antigen, Gogo-B*0101 alpha chain-like isoform X1 [K06751]
  121166818: class I histocompatibility antigen, Gogo-C*0203 alpha chain-like [K06751]
  121167053: HLA class I histocompatibility antigen, B alpha chain-like [K06751]
  121167099: HLA class I histocompatibility antigen, B alpha chain-like isoform X1 [K06751]
  121167114: HLA class I histocompatibility antigen, alpha chain G-like isoform X1 [K06751]
  121167129: patr class I histocompatibility antigen, B-2 alpha chain-like [K06751]
  121167142: patr class I histocompatibility antigen, B-2 alpha chain-like [K06751]
  121167192: patr class I histocompatibility antigen, A-2 alpha chain-like isoform X1 [K06751]
  121167194: patr class I histocompatibility antigen, A-2 alpha chain-like isoform X1 [K06751]
  121167196: patr class I histocompatibility antigen, B-2 alpha chain-like isoform X1 [K06751]
  121167198: patr class I histocompatibility antigen, A-2 alpha chain-like [K06751]
  121167199: patr class I histocompatibility antigen, A-2 alpha chain-like isoform X1 [K06751]
  121167202: HLA class I histocompatibility antigen, A alpha chain-like [K06751]
  121167203: class I histocompatibility antigen, Gogo-C*0203 alpha chain-like isoform X1 [K06751]
  121167337: class I histocompatibility antigen, Gogo-B*0101 alpha chain-like [K06751]
  121167582: patr class I histocompatibility antigen, B-2 alpha chain-like isoform X1 [K06751]
  121158232: HLA class II histocompatibility antigen, DR beta 3 chain-like [K06752]
  121158238: H-2 class II histocompatibility antigen, E-S beta chain-like isoform X1 [K06752]
  121158239: HLA class II histocompatibility antigen, DRB1 beta chain-like [K06752]
  121158240: HLA class II histocompatibility antigen, DRB1 beta chain-like [K06752]
  121158241: mamu class II histocompatibility antigen, DR alpha chain [K06752]
  121158324: HLA class II histocompatibility antigen, DP beta 1 chain-like [K06752]
  121158325: HLA class II histocompatibility antigen, DP alpha 1 chain [K06752]
  121158473: HLA class II histocompatibility antigen, DP beta 1 chain-like [K06752]
  121159483: RLA class II histocompatibility antigen, DP alpha-1 chain-like [K06752]
  121159484: RLA class II histocompatibility antigen, DP alpha-1 chain-like [K06752]
  121159485: HLA class II histocompatibility antigen, DQ beta 1 chain-like [K06752]
  121159486: SLA class II histocompatibility antigen, DQ haplotype D alpha chain-like [K06752]
  121159488: HLA class II histocompatibility antigen, DQ beta 2 chain-like [K06752]
  121159490: SLA class II histocompatibility antigen, DQ haplotype D alpha chain-like [K06752]
  121161967: HLA class II histocompatibility antigen, DO beta chain isoform X1 [K06752]
  121161972: HLA class II histocompatibility antigen, DM beta chain [K06752]
  121161973: HLA class II histocompatibility antigen, DM alpha chain [K06752]
  121161975: HLA class II histocompatibility antigen, DO alpha chain isoform X1 [K06752]
  121167171: HLA class II histocompatibility antigen, DP beta 1 chain-like [K06752]
  121167172: HLA class II histocompatibility antigen, DP alpha 1 chain-like [K06752]
  121167797: RLA class II histocompatibility antigen, DP beta chain-like [K06752]
  PRF1 (121153384): perforin 1 [K07818]
  121148334: T cell receptor alpha chain V region [K10784]
